Organism: Durio zibethinus
Source: MapMan bin assignment (PLAZA 5.0)

Monomeric (14):
Duzib041G0164, Duzib093G1340, Duzib093G1788, Duzib106G0354, Duzib116G0124, Duzib132G0795, Duzib151G0433, Duzib160G0921, Duzib192G0198, Duzib212G0904, Duzib213G0084, Duzib235G1530, Duzib248G0095, Duzib268G0898

MapMan bin: Protein homeostasis > ubiquitin-proteasome system > ubiquitin-fold protein conjugation > ubiquitin conjugation (ubiquitylation) > ubiquitin-ligase E3 activities > HECT-type E3 ligase activities
Identifier: 19.2.2.1.4.1
Parent bin: Protein homeostasis > ubiquitin-proteasome system > ubiquitin-fold protein conjugation > ubiquitin conjugation (ubiquitylation) > ubiquitin-ligase E3 activities
Child terms with annotated genes: Protein homeostasis > ubiquitin-proteasome system > ubiquitin-fold protein conjugation > ubiquitin conjugation (ubiquitylation) > ubiquitin-ligase E3 activities > HECT-type E3 ligase activities > monomeric E3 ubiquitin ligase (HECT) (14)
